Organism: Meyerozyma guilliermondii ATCC 6260. Proteins placed by automatic annotation (unreviewed entries).

Member: deoxyhypusine monooxygenase (EC 1.14.99.29). Genes: LIA1 (PGUG_00437, A5DAY2)
  [eIF5A protein]-deoxyhypusine + AH2 + O2 = [eIF5A protein]-hypusine + A + H2O [RHEA:14101]

Pathway: eIF5A hypusination (protein modification) in Meyerozyma guilliermondii ATCC 6260.
